Urea cycle in Aptenodytes forsteri

Class: Nitrogen metabolism. Proteins placed by automatic annotation (unreviewed entries).

Sub-pathway: (N(omega)-L-arginino)succinate from L-aspartate and L-citrulline
Step 1 of 1: argininosuccinate synthase (EC 6.3.4.5). Genes: AS27_01602 (A0A087RGY3)
  L-citrulline + L-aspartate + ATP = 2-(N(omega)-L-arginino)succinate + AMP + diphosphate + H(+) [RHEA:10932]

Sub-pathway: L-ornithine and urea from L-arginine
Step 1 of 1: arginase (EC 3.5.3.1). Genes: AS27_11121 (A0A087RA94)
  L-arginine + H2O = urea + L-ornithine [RHEA:20569]

Not placed at a step:
Other members. Genes: AS27_04942 (A0A087R9C6)
